Organism: Populus trichocarpa
Source: MapMan bin assignment (PLAZA 5.0)

Component (1):
LOC7477123

Component (1):
- LOC7473621 (cytoplasmic tRNA 2-thiolation protein 2)

MapMan bin: RNA processing > RNA modification > thiolation > CTU1-URM1 pathway > CTU1-CTU2 tRNA thiouridylase complex
Identifier: 16.5.5.1.4
Parent bin: RNA processing > RNA modification > thiolation > CTU1-URM1 pathway
Child terms with annotated genes: RNA processing > RNA modification > thiolation > CTU1-URM1 pathway > CTU1-CTU2 tRNA thiouridylase complex > component CTU1 (1); RNA processing > RNA modification > thiolation > CTU1-URM1 pathway > CTU1-CTU2 tRNA thiouridylase complex > component CTU2 (1)
